Oxidoreductases: acting on paired donors, with incorporation or reduction of molecular oxygen. The oxygen incorporated need not be derived from O2 (EC 1.14) in the metabolic network rhea_MYCTU of Mycobacterium tuberculosis (strain ATCC 25618 / H37Rv)

- gamma-glutamyl hercynylcysteine S-oxide synthase: gamma-L-glutamyl-hercynylcysteine S-oxide + H2O <=> gamma-L-glutamyl-L-cysteine + hercynine + O2 [generic compartment 1]. Genes: etgB. EC 1.14.99.50
- alkyl sulfatase: a primary linear alkyl sulfate ester + 2-oxoglutarate + O2 <=> CO2 + succinate + an aldehyde + sulfate [generic compartment 1]. Genes: Rv3406. EC 1.14.11.77
- stearoyl-CoA 9-desaturase (NADPH): octadecanoyl-CoA + NADPH + H(+) + O2 <=> (9Z)-octadecenoyl-CoA + NADP(+) + 2 H2O [generic compartment 1]. Genes: desA3. EC 1.14.19.n4
- phenylacetone monooxygenase: ethionamide + NADPH + H(+) + O2 <=> NADP(+) + ethionamide S-oxide + H2O [generic compartment 1]. Genes: ethA. EC 1.14.13.92
- alkyl sulfatase: 2-oxoglutarate + O2 + pentyl sulfate <=> CO2 + H(+) + succinate + sulfate + pentanal [generic compartment 1]. Genes: Rv3406. EC 1.14.11.77
- alkyl sulfatase: 2-oxoglutarate + O2 + hexyl sulfate <=> CO2 + H(+) + succinate + sulfate + hexanal [generic compartment 1]. Genes: Rv3406. EC 1.14.11.77
- alkyl sulfatase: 2-oxoglutarate + O2 + heptyl sulfate <=> CO2 + H(+) + succinate + sulfate + heptanal [generic compartment 1]. Genes: Rv3406. EC 1.14.11.77
- 3-ketosteroid 9alpha-monooxygenase: 2 oxidized [2Fe-2S]-[ferredoxin] + 9alpha-hydroxyandrosta-1,4-diene-3,17-dione + H2O <=> 2 reduced [2Fe-2S]-[ferredoxin] + androsta-1,4-diene-3,17-dione + O2 [generic compartment 1]. Genes: kshA or kshB. EC 1.14.15.30
- mycocyclosin synthase: 2 oxidized [2Fe-2S]-[ferredoxin] + mycoclysin + 2 H2O <=> 2 reduced [2Fe-2S]-[ferredoxin] + cyclo(L-tyrosyl-L-tyrosyl) + O2 [generic compartment 1]. Genes: cyp121. EC 1.14.19.70
- androst-4-ene-3,17-dione + NADH + H(+) + O2 <=> 9alpha-hydroxy-androst-4-ene-3,17-dione + NAD(+) + H2O [generic compartment 1]. Genes: kshA. EC 1.14.13.-
- NADH + 3-oxochol-4-en-22-oate + H(+) + O2 <=> NAD(+) + 9alpha-hydroxy-3-oxochol-4-en-22-oate + H2O [generic compartment 1]. Genes: kshA. EC 1.14.13.-
- NADH + H(+) + 3-oxochol-4-en-22-oyl-CoA + O2 <=> NAD(+) + 9alpha-hydroxy-3-oxochol-4-en-22-oyl-CoA + H2O [generic compartment 1]. Genes: kshA. EC 1.14.13.-
- NADH + 3-oxochola-1,4-dien-22-oyl-CoA + H(+) + O2 <=> NAD(+) + 9alpha-hydroxy-3-oxochola-1,4-dien-22-oyl-CoA + H2O [generic compartment 1]. Genes: kshA. EC 1.14.13.-
- alkyl sulfatase: 2-oxoglutarate + O2 + 2-ethylhexyl sulfate <=> CO2 + 2-ethylhexanal + H(+) + succinate + sulfate [generic compartment 1]. Genes: Rv3406. EC 1.14.11.77
- cholest-4-en-3-one 26-monooxygenase [(25R)-3-oxocholest-4-en-26-oate forming]: 6 oxidized [2Fe-2S]-[ferredoxin] + (25R)-3-oxocholest-4-en-26-oate + 4 H2O <=> 6 reduced [2Fe-2S]-[ferredoxin] + 3 O2 + cholest-4-en-3-one [generic compartment 1]. Genes: cyp124 or cyp142. EC 1.14.15.28
- cholest-4-en-3-one 26-monooxygenase [(25S)-3-oxocholest-4-en-26-oate forming]: 6 oxidized [2Fe-2S]-[ferredoxin] + (25S)-3-oxocholest-4-en-26-oate + 4 H2O <=> 6 reduced [2Fe-2S]-[ferredoxin] + 3 O2 + cholest-4-en-3-one [generic compartment 1]. Genes: cyp125. EC 1.14.15.29
- heme oxygenase (mycobilin-producing): 3 AH2 + heme b + 3 O2 <=> Fe(2+) + 3 A + mycobilin a + 3 H2O [generic compartment 1]. Genes: Rv3592. EC 1.14.99.57
- heme oxygenase (mycobilin-producing): 3 AH2 + heme b + 3 O2 <=> Fe(2+) + 3 A + mycobilin b + 3 H2O [generic compartment 1]. Genes: Rv3592. EC 1.14.99.57
- beta-dihydromenaquinone-9 omega-hydroxylase: 2 oxidized [2Fe-2S]-[ferredoxin] + omega-hydroxy-beta-dihydromenaquinone-9 + H2O <=> 2 reduced [2Fe-2S]-[ferredoxin] + beta-dihydromenaquinone-9 + O2 [generic compartment 1]. Genes: cyp128. EC 1.14.15.27
- sterol 14alpha-demethylase (ferredoxin): 6 oxidized [2Fe-2S]-[ferredoxin] + a Delta(14) steroid + formate + 4 H2O <=> 6 reduced [2Fe-2S]-[ferredoxin] + a 14alpha-methyl steroid + 3 O2 [generic compartment 1]. Genes: cyp51. EC 1.14.15.36
- cholesterol + NADPH + H(+) + O2 <=> 26-hydroxycholesterol + NADP(+) + H2O [generic compartment 1]. Genes: cyp124 or cyp142. EC 1.14.13.15
- L-lysine N(6)-monooxygenase (NADPH): L-lysine + NADPH + O2 <=> NADP(+) + N(6)-hydroxy-L-lysine + H2O [generic compartment 1]. Genes: mbtG. EC 1.14.13.59
- 3-hydroxy-9,10-secoandrosta-1,3,5(10)-triene-9,17-dione monooxygenase: FMNH2 + 4-[2-(5-Hydroxy-2-methylphenyl)ethyl]-7a-methylhexahydro-1H-indene-1,5(4H)-dione + O2 <=> FMN + H(+) + 3,4-dihydroxy-9,10-secoandrosta-1,3,5(10)-triene-9,17-dione + H2O [generic compartment 1]. Genes: hsaA. EC 1.14.14.12
- (R)-3-[(carboxymethyl)amino]fatty acid dioxygenase/decarboxylase: 2 2-oxoglutarate + a (3R)-3-[(carboxymethyl)amino]fatty acid + 2 O2 <=> a (3R)-3-isocyanyl-fatty acid + 3 CO2 + 2 succinate + 2 H2O [generic compartment 1]. Genes: Rv0097. EC 1.14.11.78
- (R)-3-[(carboxymethyl)amino]fatty acid dioxygenase/decarboxylase: 2-oxoglutarate + a (3R)-3-[(carboxymethyl)amino]fatty acid + O2 <=> a (3R)-3-{[carboxy(hydroxy)methyl]amino}fatty acid + CO2 + succinate [generic compartment 1]. Genes: Rv0097. EC 1.14.11.78
- (R)-3-[(carboxymethyl)amino]fatty acid dioxygenase/decarboxylase: 2-oxoglutarate + a (3R)-3-{[carboxy(hydroxy)methyl]amino}fatty acid + O2 <=> a (3R)-3-isocyanyl-fatty acid + 2 CO2 + succinate + 2 H2O [generic compartment 1]. Genes: Rv0097. EC 1.14.11.78
